Organism: Gloeobacter kilaueensis JS1. Proteins placed by automatic annotation (unreviewed entries).

Other members. Genes: shc (GKIL_2413, U5QM17)

Pathway: hopanoid biosynthesis (secondary metabolite biosynthesis) in Gloeobacter kilaueensis JS1.
